Organism: Paracoccus laeviglucosivorans. Proteins placed by automatic annotation (unreviewed entries).

Sub-pathway: heme A from heme O
Step 1 of 1: heme a synthase (EC 1.17.99.9). Genes: ctaA (SAMN06265221_103259, A0A521BYJ3)
  Fe(II)-heme o + 2 A + H2O = Fe(II)-heme a + 2 AH2 [RHEA:63388]

Pathway: heme A biosynthesis (porphyrin-containing compound metabolism) in Paracoccus laeviglucosivorans.
